One subsystem of EMBL GEMs Enterococcus haemoperoxidus ATCC BAA 382, a genome-scale metabolic model of Enterococcus haemoperoxidus ATCC BAA 382: 4 reactions and 1 gene.
The model file names no subsystems; reactions are grouped by the subsystem or pathway that their identifiers have in BiGG, VMH, KEGG or MetaCyc, so a group may be only a fragment of its pathway.

- 3-Oxoadipate [extracellular space] <=> 3-Oxoadipate [periplasm]. 3OXOADPt LPAREN ex RPAREN, no gene assigned.
- 4-Hydroxyphenylacetate [extracellular space] <=> 4-Hydroxyphenylacetate [periplasm]. 4-hydroxyphenylacetate transport via diffusion (extracellular to periplasm), encoded by WP_010763176.1.
- Protoheme [periplasm] => Protoheme [extracellular space]. Protoheme transport irreversible out via diffusion (periplasm to extracellular), no gene assigned.
- H+ [periplasm] + Salmochelin-S4-Fe-III [extracellular space] => H+ [cytosol] + Salmochelin-S4-Fe-III [periplasm]. Salmochelin S4 Fe III transport via ton system extracellular, no gene assigned.

Subsystem: Transport, Outer Membrane